Organism: Geobacter metallireducens GS-15, genome GCF_000012925.1 (Thermodesulfobacteriota); 8 of 16 orthologous groups of one pathway present.

- RpoA, DNA-directed RNA polymerase, alpha subunit/40 kD subunit (COG0202): GMET_RS03280 (WP_004514261.1, 340 aa)
- RpoB, DNA-directed RNA polymerase, beta subunit/140 kD subunit (COG0085): GMET_RS03120 (WP_004514635.1, 1370 aa)
- RpoC, DNA-directed RNA polymerase, beta' subunit/160 kD subunit (COG0086): GMET_RS03125 (WP_004514636.1, 1392 aa)
- RpoD, DNA-directed RNA polymerase, sigma subunit (sigma70/sigma32) (COG0568): GMET_RS01970 (WP_004512367.1, 579 aa), GMET_RS07165 (WP_004511646.1, 326 aa), GMET_RS14300 (WP_004514562.1, 279 aa)
- RpoE, DNA-directed RNA polymerase specialized sigma subunit, sigma24 family (COG1595): GMET_RS13110 (WP_004511849.1, 186 aa), GMET_RS13990 (WP_035468473.1, 182 aa)
- RpoN, DNA-directed RNA polymerase specialized sigma subunit, sigma54 homolog (COG1508): GMET_RS06460 (WP_004512083.1, 483 aa)
- RpoZ, DNA-directed RNA polymerase, subunit K/omega (COG1758): GMET_RS11725 (WP_004513294.1, 69 aa)
- FliA, DNA-directed RNA polymerase specialized sigma subunit (COG1191): GMET_RS02145 (WP_004512401.1, 250 aa)
Not found in this genome: RpoE (COG3343), RpoEps (COG5503), RpoF (COG1460), RPB5 (COG2012), RPB7 (COG1095), RPB9 (COG1594), RPB11 (COG1761), RPC10 (COG1996)

Pathway or system: RNA polymerase.
